Chromatin organisation > post-translational histone modification > PRC1 bifunctional histone ubiquitination and methylation reader complex > associated factors > methylation reader (Alfin)
Zea mays, MapMan bin assignment (MapMan store resource 537)

Identifier: 12.3.4.2.2
Parent bin: Chromatin organisation > post-translational histone modification > PRC1 bifunctional histone ubiquitination and methylation reader complex > associated factors

Genes assigned to this bin (22):
LOC100192074, LOC100192747, LOC100193399, LOC100216893, LOC100273857, LOC100283100, LOC100283247, LOC100283532, LOC100283630, LOC100283842, LOC100283897, LOC100284916, LOC100382843, LOC100501853, LOC103635648, Zm00001d009466, Zm00001d012979, Zm00001d025491, Zm00001d028496, Zm00001d036294, Zm00001d044178, Zm00001d049007
